A KEGG organism pathway
Organism: Ensifer sp. PDNC004 (Prokaryotes > Bacteria > Alphaproteobacteria > Ensifer)
Projected from a reference pathway through KEGG orthologs, so not all of it need apply to this organism.

Reactions
* 5-Carboxy-2-pentenoyl-CoA => (3S)-3-Hydroxyadipyl-CoA. 5-Carboxy-2-pentenoyl-CoA + H2O <=> (3S)-3-Hydroxyadipyl-CoA (R06942, EC 4.2.1.17). Catalysed by enoyl-CoA hydratase: JVX98_20575; 3-hydroxyacyl-CoA dehydrogenase / enoyl-CoA hydratase / 3-hydroxybutyryl-CoA epimerase: JVX98_19725.
* (3S)-3-Hydroxyadipyl-CoA => 3-Oxoadipyl-CoA. (3S)-3-Hydroxyadipyl-CoA + NAD+ <=> 3-Oxoadipyl-CoA + NADH + H+ (R06941, EC 1.1.1.35). Catalysed by 3-hydroxyacyl-CoA dehydrogenase / enoyl-CoA hydratase / 3-hydroxybutyryl-CoA epimerase: JVX98_19725.

The pathway described above: Caprolactam degradation - Ensifer sp. PDNC004
KEGG pathway enp00930
Class: Metabolism > Xenobiotics biodegradation and metabolism
